MBNL3: predicted functional interactions
Reactome functional interaction network. Organism: Homo sapiens.

- MBNL3 has a predicted functional interaction (classifier score) with MBNL1 (0.96), MBNL2 (0.93).